Organism: Zea mays Ms71
Source: MaizeGDB_E2P2_Ms71 E2P2 pathway table (computationally predicted pathway/genome database)

Steps:
1. thiamine + ATP => H+ + thiamine diphosphate + AMP (EC 2.7.6.2)
   enzyme: thiamine diphosphokinase, encoded by Zm00035ab135690, Zm00035ab146830, Zm00035ab296540, Zm00035ab322250

Genes (4): Zm00035ab135690, Zm00035ab146830, Zm00035ab296540, Zm00035ab322250

Pathway name: thiamine salvage III

Identifier: PWY-6898
Synonyms: thiamin salvage III
Pathway class: Thiamine Diphosphate Salvage
Evidence in the reference record: computational
